Trehalose biosynthesis in Terrimesophilobacter mesophilus

Class: Glycan biosynthesis. Proteins placed by automatic annotation (unreviewed entries).

Member: trehalose-phosphatase (EC 3.1.3.12). Genes: otsB (E3N84_04705, A0A4R8V9I8)
  alpha,alpha-trehalose 6-phosphate + H2O = alpha,alpha-trehalose + phosphate [RHEA:23420]
